MapMan bin: Protein homeostasis > ubiquitin-proteasome system > membrane-associated protein degradation > CDC48-NPL4-UFD1 chaperone complex > component NPL4
Species: Arabidopsis thaliana
Database: MapMan bin assignment (MapMan store resource 532)
Identifier: 19.2.4.1.3
Parent bin: Protein homeostasis > ubiquitin-proteasome system > membrane-associated protein degradation > CDC48-NPL4-UFD1 chaperone complex

Genes assigned to this bin (2):
- AT2G47970 (Nuclear pore localization protein NPL4)
- NPL41 (NPL4-like protein 1)
